Organism: Actinacidiphila glaucinigra. Proteins placed by automatic annotation (unreviewed entries).

Sub-pathway: L-threonine from L-aspartate
Step 1 of 5: aspartate kinase (EC 2.7.2.4). Genes: SAMN05216252_10960 (A0A239HUZ2)
  L-aspartate + ATP = 4-phospho-L-aspartate + ADP [RHEA:23776]
Step 2 of 5: aspartate-semialdehyde dehydrogenase (EC 1.2.1.11). Genes: asd (SAMN05216252_124107, A0A239MH85)
  L-aspartate 4-semialdehyde + phosphate + NADP(+) = 4-phospho-L-aspartate + NADPH + H(+) [RHEA:24284]
Step 3 of 5: homoserine dehydrogenase (EC 1.1.1.3). Genes: SAMN05216252_108299 (A0A239HD64)
  L-homoserine + NAD(+) = L-aspartate 4-semialdehyde + NADH + H(+) [RHEA:15757]
  L-homoserine + NADP(+) = L-aspartate 4-semialdehyde + NADPH + H(+) [RHEA:15761]
Step 4 of 5: homoserine kinase (EC 2.7.1.39). Genes: thrB (SAMN05216252_108297, A0A239HCM1)
  L-homoserine + ATP = O-phospho-L-homoserine + ADP + H(+) [RHEA:13985]
Step 5 of 5: threonine synthase (EC 4.2.3.1). Genes: SAMN05216252_108298 (A0A239HDQ7)
  O-phospho-L-homoserine + H2O = L-threonine + phosphate [RHEA:10840]

Pathway: L-threonine biosynthesis (amino-acid biosynthesis) in Actinacidiphila glaucinigra.
